# Coenzyme metabolism > tetrapyrrol biosynthesis > protoporphyrin IX formation

Organism: Chondrus crispus
Source: MapMan bin assignment (Mercator4 X4, Ensembl Plants 39)

Coenzyme metabolism > tetrapyrrol biosynthesis > protoporphyrin IX formation > uroporphyrinogen III decarboxylase (2):
CHC_T00003309001 CHC_T00008531001

Coenzyme metabolism > tetrapyrrol biosynthesis > protoporphyrin IX formation > coproporphyrinogen III oxidase activities (2):
- CHC_T00003096001 (hypothetical protein)
- CHC_T00008857001 (coproporphyrinogen III oxidase)

Coenzyme metabolism > tetrapyrrol biosynthesis > protoporphyrin IX formation > protoporphyrinogen IX oxidase (1):
CHC_T00000813001

Identifier: 7.12.4
Parent bin: Coenzyme metabolism > tetrapyrrol biosynthesis
Child terms with annotated genes: Coenzyme metabolism > tetrapyrrol biosynthesis > protoporphyrin IX formation > uroporphyrinogen III decarboxylase (2); Coenzyme metabolism > tetrapyrrol biosynthesis > protoporphyrin IX formation > coproporphyrinogen III oxidase activities (2); Coenzyme metabolism > tetrapyrrol biosynthesis > protoporphyrin IX formation > protoporphyrinogen IX oxidase (1)
